MapMan bin: Protein homeostasis > ubiquitin-proteasome system > membrane-associated protein degradation > inner nuclear membrane-associated protein degradation (INMAD)
Species: Quercus lobata
Database: MapMan bin assignment (PLAZA 5.0)
Identifier: 19.2.4.5
Parent bin: Protein homeostasis > ubiquitin-proteasome system > membrane-associated protein degradation
Child terms with annotated genes: Protein homeostasis > ubiquitin-proteasome system > membrane-associated protein degradation > inner nuclear membrane-associated protein degradation (INMAD) > substrate-to-CDC48 bridging factor (PUX3/4/5) (2)

Protein homeostasis > ubiquitin-proteasome system > membrane-associated protein degradation > inner nuclear membrane-associated protein degradation (INMAD) > substrate-to-CDC48 bridging factor (PUX3/4/5) (2):
QL08p031047, LOC115993007
